D-Alanine metabolism in unclassified Coriobacteriia (metagenomic species pangenome msp_0666)
Subsystem of Gut microbiome atlas model msp_0666, a genome-scale metabolic model of unclassified Coriobacteriia (metagenomic species pangenome msp_0666). It holds 3 reactions.
The model file names no subsystems; reactions are grouped by the subsystem or pathway that their identifiers have in BiGG, VMH, KEGG or MetaCyc, so a group may be only a fragment of its pathway.

reaction | equation | compartment | EC | gene rule | PMID
rxn00283: L-Alanine racemase | L-Alanine <=> D-Alanine | cytosol | 5.1.1.1 | - | -
rxn00851: D-AlanineD-Alanine ligase (ADP-forming) | ATP + 2 D-Alanine => ADP + Phosphate + H+ + Ala-Ala | cytosol | 6.3.2.4 | - | -
rxn06227: D-Alanine:poly(ribitol phosphate) ligase (AMP-forming) | ATP + D-Alanine + (Ribitol phosphate)n <=> PPi + AMP + O-D-Alanyl-poly(ribitol phosphate) | cytosol | 6.1.1.13 | - | -